L-tryptophan biosynthesis in Coccidioides immitis RS

Class: Amino-acid biosynthesis. Proteins placed by automatic annotation (unreviewed entries).

Sub-pathway: L-tryptophan from chorismate
Step 4 of 5: indole-3-glycerol-phosphate synthase (EC 4.1.1.48); phosphoribosylanthranilate isomerase (EC 5.3.1.24); anthranilate synthase (EC 4.1.3.27). Genes: CIMG_06824 (J3K904)
  1-(2-carboxyphenylamino)-1-deoxy-D-ribulose 5-phosphate + H(+) = (1S,2R)-1-C-(indol-3-yl)glycerol 3-phosphate + CO2 + H2O [RHEA:23476]
  N-(5-phospho-beta-D-ribosyl)anthranilate = 1-(2-carboxyphenylamino)-1-deoxy-D-ribulose 5-phosphate [RHEA:21540]
  chorismate + L-glutamine = anthranilate + pyruvate + L-glutamate + H(+) [RHEA:21732]
Step 5 of 5: tryptophan synthase (EC 4.2.1.20). Genes: CIMG_05075 (J3KEU4)
  (1S,2R)-1-C-(indol-3-yl)glycerol 3-phosphate + L-serine = D-glyceraldehyde 3-phosphate + L-tryptophan + H2O [RHEA:10532]

Not placed at a step:
Other members. Genes: CIMG_01689 (J3KJQ7)
